Pathway: Biosynthesis of various plant secondary metabolites - Candidatus Ecksteinia adelgidicola
KEGG pathway eag00999
Organism: Candidatus Ecksteinia adelgidicola (Prokaryotes > Bacteria > other Gammaproteobacteria > unclassified Gammaproteobacteria)
Projected from a reference pathway through KEGG orthologs, so not all of it need apply to this organism.
Only part of this genome's gene assignments is listed here.
Class: Metabolism > Biosynthesis of other secondary metabolites

Reactions
  3-Dehydroshikimate => 3,5-Dehydroshikimate. 3-Dehydroshikimate + NADP+ <=> 3,5-Dehydroshikimate + NADPH + H+ (R12885, EC 1.1.1.25). Catalysed by shikimate dehydrogenase: aroE (F7X37_00185).
